N-acetyl-D-galactosamine degradation in Enterocloster clostridioformis
Subsystem of YL32 (AGStecher/OMM12-Resource), a genome-scale metabolic model of Enterocloster clostridioformis. It holds 3 reactions and 5 genes.

1. N-Acetyl-D-glucosamine-6-phosphate amidohydrolase, EC 3.5.1.25, 3.5.1.80
   H2O + N-Acetyl-D-glucosamine 6-phosphate → Acetate + D-Glucosamine phosphate  (cytosol)
   Genes: QQQ99665_1 or QQR03992_1

2. N-Acetyl-D-galactosamine 6-phosphate amidohydrolase, EC 3.5.1.25, 3.5.1.80
   H2O + N-Acetyl-D-galactosamine 6-phosphate ⇌ Acetate + D-Galactosamine 6-phosphate  (cytosol)
   Genes: QQQ99665_1 or QQR03992_1

3. ATP:D-tagatose-6-phosphate 1-phosphotransferase, EC 2.7.1.11
   ATP + D-Tagatose 6-phosphate → H+ + ADP + D-Tagatose 1,6-biphosphate  (cytosol)
   Genes: QQQ98239_1 or QQR00102_1 or QQR02291_1